Tetrahydrofolate biosynthesis in Aeriscardovia aeriphila

Class: Cofactor biosynthesis. Proteins placed by automatic annotation (unreviewed entries).

Sub-pathway: 2-amino-4-hydroxy-6-hydroxymethyl-7,8-dihydropteridine diphosphate from 7,8-dihydroneopterin triphosphate
Step 4 of 4: 2-amino-4-hydroxy-6-hydroxymethyldihydropteridine diphosphokinase (EC 2.7.6.3); dihydroneopterin aldolase (EC 4.1.2.25). Genes: AEAE_0856 (A0A261FB88)
  6-hydroxymethyl-7,8-dihydropterin + ATP = (7,8-dihydropterin-6-yl)methyl diphosphate + AMP + H(+) [RHEA:11412]
  7,8-dihydroneopterin = 6-hydroxymethyl-7,8-dihydropterin + glycolaldehyde [RHEA:10540]

Not placed at a step:
Other members. Genes: AEAE_0216 (A0A261F9H3)
